Cobalamine/B12 biosynthesis in Gracilibacillus salitolerans SCU50

Genome GCF_009650095.1 (Bacilli); 3 of 24 orthologous groups present.

- CysG, Uroporphyrinogen-III C-methyltransferase (COG0007; EC 2.1.1.107): GI584_RS09905 (WP_100360847.1, 260 aa), GI584_RS15605 (WP_153791780.1, 249 aa)
  uroporphyrinogen III + 2 S-adenosyl-L-methionine = precorrin-2 + 2 S-adenosyl-L-homocysteine + H(+)
- PduO, Cob(II)alamin adenosyltransferase (COG2096; EC 2.5.1.17): GI584_RS05045 (WP_153790472.1, 185 aa)
  (1) 2 cob(II)alamin + reduced [electron-transfer flavoprotein] + 2 ATP = 2 adenosylcob(III)alamin + 2 triphosphate + oxidized [electron-transfer flavoprotein] + 3 H(+). (2) 2 cob(II)yrinate a,c diamide + reduced [electron-transfer flavoprotein] + 2 ATP = 2 adenosylcob(III)yrinate a,c-diamide + 2 triphosphate + oxidized [electron-transfer flavoprotein] + 3 H(+)
- SirB, Sirohydrochlorin ferrochelatase (COG2138; EC 4.99.1.3): GI584_RS09910 (WP_100360846.1, 255 aa)
  (1) Co-sirohydrochlorin + 2 H(+) = sirohydrochlorin + Co(2+). (2) Co-precorrin-2 + 3 H(+) = precorrin-2 + Co(2+)
Not found in this genome: CobF (COG2243), CobJ (COG1010), CobM (COG2875), CobK (COG2099), CobL (COG2241), CobL (COG2242), CobH (COG2082), CobB (COG1797), CobN (COG1429), CobT2 (COG4547), BtuR (COG2109), CobQ (COG1492), CbiB (COG1270), CobY (COG2266), CobU (COG2087), CobS (COG0368), CbiK (COG4822), CbiG (COG2073), CbiD (COG1903), CobT (COG2038), CbiZ (COG1865)
